# Glycerophospholipid metabolism - Comamonas resistens
KEGG pathway crj00564
Organism: Comamonas resistens (Prokaryotes > Bacteria > Betaproteobacteria > Comamonas)
Projected from a reference pathway through KEGG orthologs, so not all of it need apply to this organism.
Class: Metabolism > Lipid metabolism

Phosphatidylethanolamine (PE) biosynthesis, PA => PS => PE (module M00093, complete in this genome)
1. Phosphatidate => CDP-diacylglycerol. CTP + Phosphatidate <=> Diphosphate + CDP-diacylglycerol (R01799, EC 2.7.7.41). Catalysed by phosphatidate cytidylyltransferase: QMY55_15760.
2. CDP-diacylglycerol => Phosphatidylserine. CDP-diacylglycerol + L-Serine <=> CMP + Phosphatidylserine (R01800, EC 2.7.8.8). Catalysed by CDP-diacylglycerol---serine O-phosphatidyltransferase: pssA (QMY55_15380).
3. Phosphatidylserine => Phosphatidylethanolamine. Phosphatidylserine <=> Phosphatidylethanolamine + CO2 (R02055, EC 4.1.1.65). Catalysed by phosphatidylserine decarboxylase: asd (QMY55_09280), asd (QMY55_22480).

Further reactions
- 1,2-Diacyl-sn-glycerol => Phosphatidate. ATP + 1,2-Diacyl-sn-glycerol <=> ADP + Phosphatidate (R02240, EC 2.7.1.107). Catalysed by diacylglycerol kinase (ATP): QMY55_15420.
- Phosphatidylcholine => 1-Acyl-sn-glycero-3-phosphocholine. Phosphatidylcholine + H2O <=> 1-Acyl-sn-glycero-3-phosphocholine + Fatty acid (R01315, EC 3.1.1.4). Catalysed by phospholipase A1/A2: QMY55_01925.
- Phosphatidylcholine => 2-Acyl-sn-glycero-3-phosphocholine. Phosphatidylcholine + H2O <=> 2-Acyl-sn-glycero-3-phosphocholine + Fatty acid (R01316, EC 3.1.1.32). Catalysed by phospholipase A1/A2: QMY55_01925.
- sn-Glycero-3-phosphocholine => sn-Glycerol 3-phosphate + Choline. sn-Glycero-3-phosphocholine + H2O <=> Choline + sn-Glycerol 3-phosphate (R01030, EC 3.1.4.46). Catalysed by glycerophosphoryl diester phosphodiesterase: QMY55_00645, ugpQ (QMY55_04090).
- sn-Glycerol 3-phosphate <=> Glycerone phosphate. sn-Glycerol 3-phosphate + NAD+ <=> Glycerone phosphate + NADH + H+ (R00842, EC 1.1.1.94). Catalysed by glycerol-3-phosphate dehydrogenase (NAD(P)+): QMY55_19350.
- 1-Acyl-sn-glycerol 3-phosphate => Phosphatidate. Phosphatidate + CoA <=> 1-Acyl-sn-glycerol 3-phosphate + Acyl-CoA (R02241, EC 2.3.1.51). Catalysed by 1-acyl-sn-glycerol-3-phosphate acyltransferase: QMY55_19810, QMY55_20930.
- sn-Glycerol 3-phosphate <=> Glycerone phosphate. sn-Glycerol 3-phosphate + NADP+ <=> Glycerone phosphate + NADPH + H+ (R00844, EC 1.1.1.94). Catalysed by glycerol-3-phosphate dehydrogenase (NAD(P)+): QMY55_19350.
- sn-Glycerol 3-phosphate <=> Glycerone phosphate. sn-Glycerol 3-phosphate + FAD <=> Glycerone phosphate + FADH2 (R00848, EC 1.1.5.3). Catalysed by glycerol-3-phosphate dehydrogenase: QMY55_21890.
- sn-Glycerol 3-phosphate => 1-Acyl-sn-glycerol 3-phosphate. Acyl phosphate + sn-Glycerol 3-phosphate <=> 1-Acyl-sn-glycerol 3-phosphate + Orthophosphate (R12241, EC 2.3.1.275). Catalysed by acyl phosphate:glycerol-3-phosphate acyltransferase: plsY (QMY55_09575).
- Phosphatidylserine => 2-Acyl-sn-glycero-3-phosphoserine. Phosphatidylserine + H2O <=> 2-Acyl-sn-glycero-3-phosphoserine + Fatty acid (R04034, EC 3.1.1.32). Catalysed by phospholipase A1/A2: QMY55_01925.
- Phosphatidylethanolamine => 1-Acyl-sn-glycero-3-phosphoethanolamine. Phosphatidylethanolamine + H2O <=> 1-Acyl-sn-glycero-3-phosphoethanolamine + Fatty acid (R02053, EC 3.1.1.4). Catalysed by phospholipase A1/A2: QMY55_01925.
- sn-Glycero-3-phosphoethanolamine => Ethanolamine + sn-Glycerol 3-phosphate. sn-Glycero-3-phosphoethanolamine + H2O <=> Ethanolamine + sn-Glycerol 3-phosphate (R01470, EC 3.1.4.46). Catalysed by glycerophosphoryl diester phosphodiesterase: QMY55_00645, ugpQ.
- Phosphatidylethanolamine => 2-Acyl-sn-glycero-3-phosphoethanolamine. Phosphatidylethanolamine + H2O <=> 2-Acyl-sn-glycero-3-phosphoethanolamine + Fatty acid (R02054, EC 3.1.1.32). Catalysed by phospholipase A1/A2: QMY55_01925.
- CDP-diacylglycerol => Phosphatidylglycerophosphate. CDP-diacylglycerol + sn-Glycerol 3-phosphate <=> CMP + Phosphatidylglycerophosphate (R01801, EC 2.7.8.5). Catalysed by CDP-diacylglycerol---glycerol-3-phosphate 3-phosphatidyltransferase: pgsA (QMY55_08740).
- Phosphatidylglycerophosphate => Phosphatidylglycerol. Phosphatidylglycerophosphate + H2O <=> Phosphatidylglycerol + Orthophosphate (R02029, EC 3.1.3.27). Catalysed by phosphatidylglycerophosphatase A: QMY55_22890.
- CDP-diacylglycerol + Phosphatidylglycerol => Cardiolipin. Phosphatidylglycerol + CDP-diacylglycerol <=> Cardiolipin + CMP (R02030, EC 2.7.8.41). Catalysed by cardiolipin synthase (CMP-forming): pgsA.
- Phosphatidylglycerol => Cardiolipin. 2 Phosphatidylglycerol <=> Cardiolipin + Glycerol (R07390, EC 2.7.8.-). Catalysed by cardiolipin synthase A/B: cls (QMY55_00640), cls (QMY55_13855).
- Phosphatidylglycerol => Cardiolipin. Phosphatidylglycerol + Phosphatidylethanolamine <=> Cardiolipin + Ethanolamine (R11062, EC 2.7.8.-). Catalysed by cardiolipin synthase C: QMY55_05730, QMY55_16210.

Modules complete in this genome
- Phosphatidylethanolamine (PE) biosynthesis, PA => PS => PE (M00093)
